Pathway: Terpenoid backbone biosynthesis - Perca fluviatilis (European perch)
KEGG pathway pflt00900
Organism: Perca fluviatilis (European perch) (Eukaryotes > Animals > Fishes > other Teleostei)
Derived from the reference map by orthology, which does not show that the pathway is active here.
Only part of this genome's gene assignments is listed here.
Class: Metabolism > Metabolism of terpenoids and polyketides

Terpenoids, also known as isoprenoids, are a large class of natural products consisting of isoprene (C5) units. There are two biosynthetic pathways, the mevalonate pathway and the non-mevalonate pathway or the MEP/DOXP pathway, for the terpenoid building blocks: isopentenyl diphosphate (IPP) and dimethylallyl diphosphate (DMAPP). The action of prenyltransferases then generates higher-order building blocks: geranyl diphosphate (GPP), farsenyl diphosphate (FPP), and geranylgeranyl diphosphate (GGPP), which are the precursors of monoterpenoids (C10), sesquiterpenoids (C15), and diterpenoids (C20), respectively. Condensation of these building blocks gives rise to the precursors of sterols (C30) and carotenoids (C40). The MEP/DOXP pathway is absent in higher animals and fungi, but in green plants the MEP/DOXP and mevalonate pathways co-exist in separate cellular compartments. The MEP/DOXP pathway, operating in the plastids, is responsible for the formation of essential oil monoterpenes and linalyl acetate, some sesquiterpenes, diterpenes, and carotenoids and phytol. The mevalonate pathway, operating in the cytosol, gives rise to triterpenes, sterols, and most sesquiterpenes.

Reactions
  (S)-3-Hydroxy-3-methylglutaryl-CoA => (R)-Mevalonate. (R)-Mevalonate + CoA + 2 NADP+ <=> (S)-3-Hydroxy-3-methylglutaryl-CoA + 2 NADPH + 2 H+ (R02082, EC 1.1.1.34). Catalysed by hydroxymethylglutaryl-CoA reductase (NADPH): 120545781, hmgcra (120561365).
  trans,trans-Farnesyl diphosphate => S-Farnesyl protein. trans,trans-Farnesyl diphosphate + Protein-cysteine <=> S-Farnesyl protein + Diphosphate (R09844, EC 2.5.1.58). Catalysed by protein farnesyltransferase subunit beta: fntb (120546595).
  S-Farnesyl protein => Protein C-terminal S-farnesyl-L-cysteine. S-Farnesyl protein + H2O <=> Protein C-terminal S-farnesyl-L-cysteine + Peptide (R09845, EC 3.4.24.84). Catalysed by STE24 endopeptidase: zmpste24 (120549734); intramembrane prenyl-peptidase: rce1a (120573201).
  Protein C-terminal S-farnesyl-L-cysteine => Protein C-terminal S-farnesyl-L-cysteine methyl ester. S-Adenosyl-L-methionine + Protein C-terminal S-farnesyl-L-cysteine <=> S-Adenosyl-L-homocysteine + Protein C-terminal S-farnesyl-L-cysteine methyl ester (R04496, EC 2.1.1.100). Catalysed by protein-S-isoprenylcysteine O-methyltransferase: icmt (120558320).
  Farnesylcysteine => 2-trans,6-trans-Farnesal. Farnesylcysteine + Oxygen + H2O <=> 2-trans,6-trans-Farnesal + L-Cysteine + Hydrogen peroxide (R09562, EC 1.8.3.5, 1.8.3.6). Catalysed by prenylcysteine oxidase / farnesylcysteine lyase: pcyox1 (120545542).
